L-serine biosynthesis in Aquirufa rosea

Class: Amino-acid biosynthesis. Proteins placed by automatic annotation (unreviewed entries).

Sub-pathway: L-serine from 3-phospho-D-glycerate
Step 1 of 3: phosphoglycerate dehydrogenase (EC 1.1.1.95); 2-oxoglutarate reductase (EC 1.1.1.399). Genes: ESB04_03965 (A0A4Q1C174)
  (2R)-3-phosphoglycerate + NAD(+) = 3-phosphooxypyruvate + NADH + H(+) [RHEA:12641]
  (R)-2-hydroxyglutarate + NAD(+) = 2-oxoglutarate + NADH + H(+) [RHEA:49612]
Step 2 of 3: phosphoserine transaminase (EC 2.6.1.52). Genes: ESB04_03960 (A0A4Q1C1L3)
  O-phospho-L-serine + 2-oxoglutarate = 3-phosphooxypyruvate + L-glutamate [RHEA:14329]
  4-(phosphooxy)-L-threonine + 2-oxoglutarate = (R)-3-hydroxy-2-oxo-4-phosphooxybutanoate + L-glutamate [RHEA:16573]
